Cell cycle organisation > cell cycle control > cyclin-dependent regulation > cyclin-dependent protein kinase complex > scaffolding component CKS
Spirodela polyrhiza, MapMan bin assignment (PLAZA 5.0)

Identifier: 13.1.1.2.8
Parent bin: Cell cycle organisation > cell cycle control > cyclin-dependent regulation > cyclin-dependent protein kinase complex

Genes assigned to this bin (1):
- Spipo17G0044200
